A KEGG organism pathway
Organism: Amphibacillus xylanus (Prokaryotes > Bacteria > Bacilli > Amphibacillus)
The steps and any description are KEGG's general ones. This genome's genes are matched to them by orthology.

Reaction sequence 1:
Step 1: L-Aspartate => 4-Phospho-L-aspartate. ATP + L-Aspartate <=> ADP + 4-Phospho-L-aspartate (R00480, EC 2.7.2.4). Catalysed by aspartate kinase: AXY_11850, dapG (AXY_14460).
Step 2: 4-Phospho-L-aspartate => L-Aspartate 4-semialdehyde. L-Aspartate 4-semialdehyde + Orthophosphate + NADP+ <=> 4-Phospho-L-aspartate + NADPH + H+ (R02291, EC 1.2.1.11). Catalysed by aspartate-semialdehyde dehydrogenase: asd (AXY_14470).
Step 3: L-Aspartate 4-semialdehyde => (2S,4S)-4-Hydroxy-2,3,4,5-tetrahydrodipicolinate. L-Aspartate 4-semialdehyde + Pyruvate <=> (2S,4S)-4-Hydroxy-2,3,4,5-tetrahydrodipicolinate + H2O (R10147, EC 4.3.3.7). Catalysed by 4-hydroxy-tetrahydrodipicolinate synthase: dapA (AXY_14450).
Step 4: (2S,4S)-4-Hydroxy-2,3,4,5-tetrahydrodipicolinate => 2,3,4,5-Tetrahydrodipicolinate. 2,3,4,5-Tetrahydrodipicolinate + NAD+ + H2O <=> (2S,4S)-4-Hydroxy-2,3,4,5-tetrahydrodipicolinate + NADH + H+ (R04198, EC 1.17.1.8). Catalysed by 4-hydroxy-tetrahydrodipicolinate reductase: dapB (AXY_12560). Alternatively: 2,3,4,5-Tetrahydrodipicolinate + NADP+ + H2O <=> (2S,4S)-4-Hydroxy-2,3,4,5-tetrahydrodipicolinate + NADPH + H+ (R04199, EC 1.17.1.8). Catalysed by 4-hydroxy-tetrahydrodipicolinate reductase: dapB.
Step 5: 2,3,4,5-Tetrahydrodipicolinate => L-2-Amino-6-oxoheptanedioate. L-2-Amino-6-oxoheptanedioate <=> 2,3,4,5-Tetrahydrodipicolinate + H2O (R04336). Non-enzymatic.
Step 6: L-2-Amino-6-oxoheptanedioate <=> meso-2,6-Diaminoheptanedioate. meso-2,6-Diaminoheptanedioate + NADP+ + H2O <=> L-2-Amino-6-oxoheptanedioate + Ammonia + NADPH + H+ (R02755, EC 1.4.1.16). Catalysed by diaminopimelate dehydrogenase: ddh (AXY_06490).
Step 7: meso-2,6-Diaminoheptanedioate => L-Lysine. meso-2,6-Diaminoheptanedioate <=> L-Lysine + CO2 (R00451, EC 4.1.1.20). Catalysed by diaminopimelate decarboxylase: lysA (AXY_12070).

Further reactions:
- N-Succinyl-2-L-amino-6-oxoheptanedioate <=> N-Succinyl-LL-2,6-diaminoheptanedioate. N-Succinyl-LL-2,6-diaminoheptanedioate + 2-Oxoglutarate <=> N-Succinyl-2-L-amino-6-oxoheptanedioate + L-Glutamate (R04475, EC 2.6.1.17). Catalysed by acetylornithine/N-succinyldiaminopimelate aminotransferase: argD (AXY_21580).
- meso-2,6-Diaminoheptanedioate => UDP-N-acetylmuramoyl-L-alanyl-gamma-D-glutamyl-meso-2,6-diaminopimelate. ATP + UDP-N-acetylmuramoyl-L-alanyl-D-glutamate + meso-2,6-Diaminoheptanedioate <=> ADP + Orthophosphate + UDP-N-acetylmuramoyl-L-alanyl-gamma-D-glutamyl-meso-2,6-diaminopimelate (R02788, EC 6.3.2.13). Catalysed by UDP-N-acetylmuramoyl-L-alanyl-D-glutamate--2,6-diaminopimelate ligase: murE (AXY_15910).
- UDP-N-acetylmuramoyl-L-alanyl-gamma-D-glutamyl-meso-2,6-diaminopimelate => UDP-N-acetylmuramoyl-L-alanyl-D-glutamyl-6-carboxy-L-lysyl-D-alanyl-D-alanine. ATP + UDP-N-acetylmuramoyl-L-alanyl-gamma-D-glutamyl-meso-2,6-diaminopimelate + D-Alanyl-D-alanine <=> ADP + Orthophosphate + UDP-N-acetylmuramoyl-L-alanyl-D-glutamyl-6-carboxy-L-lysyl-D-alanyl-D-alanine (R04617, EC 6.3.2.10). Catalysed by UDP-N-acetylmuramoyl-tripeptide--D-alanyl-D-alanine ligase: murF (AXY_15900).
- L-Homoserine <=> L-Aspartate 4-semialdehyde. L-Homoserine + NAD+ <=> L-Aspartate 4-semialdehyde + NADH + H+ (R01773, EC 1.1.1.3). Catalysed by homoserine dehydrogenase: hom (AXY_08400).
- L-Homoserine <=> L-Aspartate 4-semialdehyde. L-Homoserine + NADP+ <=> L-Aspartate 4-semialdehyde + NADPH + H+ (R01775, EC 1.1.1.3). Catalysed by homoserine dehydrogenase: hom.

This pathway is Lysine biosynthesis - Amphibacillus xylanus.
KEGG pathway axl00300
Class: Metabolism > Amino acid metabolism

Modules complete in this genome:
- Lysine biosynthesis, DAP dehydrogenase pathway, aspartate => lysine (M00526)
